Terpenoid backbone biosynthesis in Lelliottia amnigena
Subsystem of Lelliottia_amnigena_S20_bc20__testmultiplegenomes_RAST_fbamodel_SEED_model (TheMEMOLab/SalmonMicrobialGenomeAtlas_SMGA), a genome-scale metabolic model of Lelliottia amnigena. It holds 11 reactions and 16 genes.
The model file names no subsystems; reactions are grouped by the subsystem or pathway that their identifiers have in BiGG, VMH, KEGG or MetaCyc, so a group may be only a fragment of its pathway.

reaction | equation | compartment | EC | gene rule | PMID
1-Deoxy-D-xylulose-5-phosphate isomeroreductase | NADP + 2-C-methyl-D-erythritol4-phosphate <-> NADPH + H+ + 1-deoxy-D-xylulose5-phosphate | cytosol_0 | 1.1.1.267 | Lelliottia_amnigena_S20_bc20__testmultiplegenomes.RAST.CDS.4975 or Lelliottia_amnigena_S20_bc20__testmultiplegenomes.RAST.CDS.4976 or Lelliottia_amnigena_S20_bc20__testmultiplegenomes.RAST.CDS.4977 | -
1-hydroxy-2-methyl-2-(E)-butenyl 4-diphosphate reductase (dmpp) | NADH + H+ + 1-Hydroxy-2-methyl-2-butenyl 4-diphosphate -> H2O + NAD + DMAPP | cytosol_0 | 1.17.1.2 | Lelliottia_amnigena_S20_bc20__testmultiplegenomes.RAST.CDS.5288 | -
Isopentenyl-diphosphate delta3-delta2-isomerase | Isopentenyldiphosphate <-> DMAPP | cytosol_0 | 5.3.3.2 | Lelliottia_amnigena_S20_bc20__testmultiplegenomes.RAST.CDS.2818 or Lelliottia_amnigena_S20_bc20__testmultiplegenomes.RAST.CDS.2817 | -
Dimethylallyl-diphosphate:isopentenyl-diphosphate | Isopentenyldiphosphate + DMAPP -> PPi + H+ + Geranyldiphosphate | cytosol_0 | 2.5.1.1 | Lelliottia_amnigena_S20_bc20__testmultiplegenomes.RAST.CDS.252 or Lelliottia_amnigena_S20_bc20__testmultiplegenomes.RAST.CDS.253 or Lelliottia_amnigena_S20_bc20__testmultiplegenomes.RAST.CDS.254 or Lelliottia_amnigena_S20_bc20__testmultiplegenomes.RAST.CDS.255 | -
Geranyl-diphosphate:isopentenyl-diphosphate geranyltrans-transferase | Isopentenyldiphosphate + Geranyldiphosphate -> PPi + H+ + Farnesyldiphosphate | cytosol_0 | 2.5.1.10 | Lelliottia_amnigena_S20_bc20__testmultiplegenomes.RAST.CDS.254 or Lelliottia_amnigena_S20_bc20__testmultiplegenomes.RAST.CDS.255 or Lelliottia_amnigena_S20_bc20__testmultiplegenomes.RAST.CDS.252 or Lelliottia_amnigena_S20_bc20__testmultiplegenomes.RAST.CDS.253 | -
2E 6E farnesyl diphosphate isopentenyl diphosphate farnesyltranstransferase adding 5 isopentenyl units | 5 Isopentenyldiphosphate + Farnesyldiphosphate -> 5 PPi + 5 H+ + Farnesylfarnesylgeraniol | cytosol_0 | 2.5.1.90 | Lelliottia_amnigena_S20_bc20__testmultiplegenomes.RAST.CDS.3308 or Lelliottia_amnigena_S20_bc20__testmultiplegenomes.RAST.CDS.3307 | -
CTP: 2-C-Methyl-D-erythritol 4-phosphate cytidylyltransferase | CTP + 2-C-methyl-D-erythritol4-phosphate -> PPi + 4--cytidine5-diphospho-2-C-methyl-D-erythritol | cytosol_0 | 2.7.7.60 | Lelliottia_amnigena_S20_bc20__testmultiplegenomes.RAST.CDS.2634 | -
ATP 4 Cytidine 5 diphospho 2 C methyl D erythritol 2 phosphotransferase | ATP + 4--cytidine5-diphospho-2-C-methyl-D-erythritol -> ADP + H+ + 2-phospho-4--cytidine5-diphospho-2-C-methyl-D-erythritol | cytosol_0 | 2.7.1.148 | Lelliottia_amnigena_S20_bc20__testmultiplegenomes.RAST.CDS.2166 | -
2 Phospho 4 cytidine 5 diphospho 2 C methyl D erythritol CMP lyase cyclizing | 2-phospho-4--cytidine5-diphospho-2-C-methyl-D-erythritol <-> CMP + 2-C-methyl-D-erythritol2-4-cyclodiphosphate | cytosol_0 | 4.6.1.12 | Lelliottia_amnigena_S20_bc20__testmultiplegenomes.RAST.CDS.2632 or Lelliottia_amnigena_S20_bc20__testmultiplegenomes.RAST.CDS.2633 | -
isopentenyl-diphosphate:NAD(P)+ oxidoreductase | NADPH + H+ + 1-Hydroxy-2-methyl-2-butenyl 4-diphosphate -> H2O + NADP + Isopentenyldiphosphate | cytosol_0 | 1.17.1.2 | Lelliottia_amnigena_S20_bc20__testmultiplegenomes.RAST.CDS.5288 | -
2E 6E farnesyl diphosphate isopentenyl diphosphate cistransferase adding 8 isopentenyl units | 7 Isopentenyldiphosphate + trans,trans,cis-Geranylgeranyl diphosphate -> 7 PPi + Bactoprenyl diphosphate + 7 H+ | cytosol_0 | 2.5.1.31 | unknown gene | -

Genes: Lelliottia_amnigena_S20_bc20__testmultiplegenomes.RAST.CDS.4975, Lelliottia_amnigena_S20_bc20__testmultiplegenomes.RAST.CDS.4976, Lelliottia_amnigena_S20_bc20__testmultiplegenomes.RAST.CDS.4977, Lelliottia_amnigena_S20_bc20__testmultiplegenomes.RAST.CDS.2818, Lelliottia_amnigena_S20_bc20__testmultiplegenomes.RAST.CDS.2817, Lelliottia_amnigena_S20_bc20__testmultiplegenomes.RAST.CDS.2632, Lelliottia_amnigena_S20_bc20__testmultiplegenomes.RAST.CDS.2633, Lelliottia_amnigena_S20_bc20__testmultiplegenomes.RAST.CDS.2166, Lelliottia_amnigena_S20_bc20__testmultiplegenomes.RAST.CDS.5288, Lelliottia_amnigena_S20_bc20__testmultiplegenomes.RAST.CDS.2634, Lelliottia_amnigena_S20_bc20__testmultiplegenomes.RAST.CDS.252, Lelliottia_amnigena_S20_bc20__testmultiplegenomes.RAST.CDS.253, Lelliottia_amnigena_S20_bc20__testmultiplegenomes.RAST.CDS.254, Lelliottia_amnigena_S20_bc20__testmultiplegenomes.RAST.CDS.255, Lelliottia_amnigena_S20_bc20__testmultiplegenomes.RAST.CDS.3308, Lelliottia_amnigena_S20_bc20__testmultiplegenomes.RAST.CDS.3307